A KEGG organism pathway
Organism: Bifidobacterium animalis subsp. lactis Bl-04 (Prokaryotes > Bacteria > Actinomycetota > Bifidobacterium)
Derived from the reference map by orthology, which does not show that the pathway is active here.

Reactions
- Succinate <=> Fumarate. Quinone + Succinate <=> Hydroquinone + Fumarate (R02164, EC 1.3.5.1). Catalysed by succinate dehydrogenase flavoprotein subunit: Balac_1068; succinate dehydrogenase iron-sulfur subunit: Balac_1069.
- Pyruvate => Acetyl-CoA. Acetyl-CoA + Formate <=> CoA + Pyruvate (R00212, EC 2.3.1.54). Catalysed by formate C-acetyltransferase: Balac_1083.
- Pyruvate => (S)-2-Acetolactate. (S)-2-Acetolactate + CO2 <=> 2 Pyruvate (R00226, EC 2.2.1.6). Catalysed by acetolactate synthase I/II/III large subunit: Balac_0276; acetolactate synthase I/III small subunit: ilvH (Balac_0275).
- (R)-Acetoin <=> (R,R)-Butane-2,3-diol. (R,R)-Butane-2,3-diol + NAD+ <=> (R)-Acetoin + NADH + H+ (R02946, EC 1.1.1.4). Catalysed by meso-butanediol dehydrogenase / (S,S)-butanediol dehydrogenase / diacetyl reductase: Balac_0727.
- Diacetyl => (R)-Acetoin. (R)-Acetoin + NAD+ <=> Diacetyl + NADH + H+ (R02855, EC 1.1.1.303). Catalysed by meso-butanediol dehydrogenase / (S,S)-butanediol dehydrogenase / diacetyl reductase: Balac_0727.
- Diacetyl => (S)-Acetoin. Diacetyl + NADH + H+ <=> (S)-Acetoin + NAD+ (R09078, EC 1.1.1.304). Catalysed by meso-butanediol dehydrogenase / (S,S)-butanediol dehydrogenase / diacetyl reductase: Balac_0727.
- (S)-Acetoin <=> (S,S)-Butane-2,3-diol. (S,S)-Butane-2,3-diol + NAD+ <=> (S)-Acetoin + NADH + H+ (R03707, EC 1.1.1.76). Catalysed by meso-butanediol dehydrogenase / (S,S)-butanediol dehydrogenase / diacetyl reductase: Balac_0727.
- Butanal => Butanoyl-CoA. Butanal + CoA + NAD+ <=> Butanoyl-CoA + NADH + H+ (R01172, EC 1.2.1.10). Catalysed by acetaldehyde dehydrogenase / alcohol dehydrogenase: Balac_0378.
- meso-2,3-Butanediol <=> (R)-Acetoin. meso-2,3-Butanediol + NAD+ <=> (R)-Acetoin + NADH + H+ (R10505, EC 1.1.1.-). Catalysed by meso-butanediol dehydrogenase / (S,S)-butanediol dehydrogenase / diacetyl reductase: Balac_0727.

Compounds on the reference map, across all species
Pyruvate; Acetyl-CoA; L-Glutamate; 2-Oxoglutarate; Succinate; Succinyl-CoA; Fumarate; Methanol; Butanoyl-CoA; Acetoacetate; Acetone; Succinate semialdehyde; Butanoic acid; Acetoacetyl-CoA; 4-Aminobutanoate; (S)-3-Hydroxy-3-methylglutaryl-CoA; (R)-Malate; Diacetyl; (R)-Acetoin; Crotonoyl-CoA; 4-Hydroxybutanoic acid; (R)-3-Hydroxybutanoate; (S)-3-Hydroxybutanoyl-CoA; Maleic acid; Butanal; (S)-Acetoin; Propan-2-ol; Vinylacetyl-CoA; Glutaconyl-1-CoA; Butanoylphosphate; 2-Hydroxyglutarate; (R,R)-Butane-2,3-diol; (S,S)-Butane-2,3-diol; 2-Hydroxyglutaryl-CoA; (R)-3-Hydroxybutanoyl-CoA; (R)-3-((R)-3-Hydroxybutanoyloxy)butanoate; (S)-2-Acetolactate; 1-Butanol; Poly-beta-hydroxybutyrate; 3-Butynoate; 3-Butyn-1-al; 3-Butyn-1-ol; 4-Hydroxybutyryl-CoA; Methyl acetate; meso-2,3-Butanediol; Propane; Butane

This pathway is Butanoate metabolism - Bifidobacterium animalis subsp. lactis Bl-04.
KEGG pathway blc00650
Class: Metabolism > Carbohydrate metabolism

Related pathways
- Glycolysis / Gluconeogenesis; Citrate cycle (TCA cycle); Alanine, aspartate and glutamate metabolism; Arginine and proline metabolism; Pyruvate metabolism; Vitamin B6 metabolism
